Organism: Massilia psychrophila. Proteins placed by automatic annotation (unreviewed entries).

Sub-pathway: L-leucine from 3-methyl-2-oxobutanoate
Step 1 of 4: 2-isopropylmalate synthase (EC 2.3.3.13). Genes: leuA (CR103_18175, A0A2G8SX71), leuA (CR103_04590, A0A2G8T4R9)
  3-methyl-2-oxobutanoate + acetyl-CoA + H2O = (2S)-2-isopropylmalate + CoA + H(+) [RHEA:21524]
Step 2 of 4: 3-isopropylmalate dehydratase (EC 4.2.1.33). Genes: leuC (CR103_10635, A0A2G8T116), leuD (CR103_10625, A0A2G8T227)
  (2R,3S)-3-isopropylmalate = (2S)-2-isopropylmalate [RHEA:32287]
Step 3 of 4: 3-isopropylmalate dehydrogenase (EC 1.1.1.85). Genes: leuB (CR103_10620, A0A2G8T0Z9)
  (2R,3S)-3-isopropylmalate + NAD(+) = 4-methyl-2-oxopentanoate + CO2 + NADH [RHEA:32271]
Step 4 of 4: branched-chain-amino-acid transaminase (EC 2.6.1.42). Genes: CR103_07725 (A0A2G8T2P5)
  L-isoleucine + 2-oxoglutarate = (S)-3-methyl-2-oxopentanoate + L-glutamate [RHEA:24801]
  L-valine + 2-oxoglutarate = 3-methyl-2-oxobutanoate + L-glutamate [RHEA:24813]
  L-leucine + 2-oxoglutarate = 4-methyl-2-oxopentanoate + L-glutamate [RHEA:18321]

Pathway: L-leucine biosynthesis (amino-acid biosynthesis) in Massilia psychrophila.
